Organism: Capsella rubella. PlantSEED functional roles with their genes and reactions; genes were assigned by protein similarity to curated Arabidopsis enzymes.

3-methyl-2-oxobutanoate hydroxymethyltransferase (EC 2.1.2.11)
  genes: Carubv10019398m, Carubv10023547m
  H2O + 3-Methyl-2-oxobutanoate + 5-10-Methylenetetrahydrofolate <=> Tetrahydrofolate + 2-Dehydropantoate
Pantoate--beta-alanine ligase (EC 6.3.2.1)
  genes: Carubv10026764m
  ATP + beta-Alanine + Pantoate <=> PPi + AMP + H+ + PAN
Pantothenate kinase type II, eukaryotic (EC 2.7.1.33)
  genes: Carubv10020467m, Carubv10004099m
  ATP + PAN <=> ADP + H+ + 4-phosphopantothenate
Phosphopantothenoylcysteine synthetase (EC 6.3.2.5)
  genes: Carubv10012548m
  CTP + L-Cysteine + 4-phosphopantothenate => PPi + CMP + H+ + (R)-4'-Phosphopantothenoyl-L-cysteine
Phosphopantothenoylcysteine decarboxylase (EC 4.1.1.36)
  genes: Carubv10010940m, Carubv10014631m
  H+ + (R)-4'-Phosphopantothenoyl-L-cysteine => CO2 + Phosphopantetheine
Phosphopantetheine adenylyltransferase, type II eukaryotic (EC 2.7.7.3)
  genes: Carubv10014762m
  ATP + H+ + Phosphopantetheine <=> PPi + Dephospho-CoA
Dephospho-CoA kinase (EC 2.7.1.24)
  genes: Carubv10011269m, Carubv10024055m
  ATP + Dephospho-CoA <=> ADP + CoA + H+

PlantSEED subsystem: Pantothenate and CoA biosynthesis.
Class: Cofactors
MetaCyc pathways covered: coenzyme A biosynthesis I (prokaryotic); phosphopantothenate biosynthesis I